Glycerophospholipid metabolism in Uliginosibacterium gangwonense DSM 18521 (part 2 of 2)
Subsystem of EMBL GEMs Uliginosibacterium gangwonense DSM 18521, a genome-scale metabolic model of Uliginosibacterium gangwonense DSM 18521. It holds 173 reactions and 22 genes.
The model file names no subsystems; reactions are grouped by the subsystem or pathway that their identifiers have in BiGG, VMH, KEGG or MetaCyc, so a group may be only a fragment of its pathway.

- H2O + Octadecanoyl-phosphate (n-C18:1) => 2 H+ + Octadecenoate (n-C18:1) + Phosphate in the cytosol. Acylphosphatase (C18:1), encoded by WP_018607390.1.
- 2-Acyl-sn-glycero-3-phosphoethanolamine (n-C18:1) + ATP + Octadecenoate (n-C18:1) => AMP + Phosphatidylethanolamine (dioctadec-11-enoyl, n-C18:1) + Diphosphate in the cytosol. 2-acyl-glycerophospho-ethanolamine acyltransferase (n-C18:1), encoded by WP_018608596.1 or WP_018608597.1 or WP_018608924.1.
- 2-Acyl-sn-glycero-3-phosphoglycerol (n-C18:1) + ATP + Octadecenoate (n-C18:1) => AMP + Phosphatidylglycerol (dioctadec-11-enoyl, n-C18:1) + Diphosphate in the cytosol. 2-acyl-glycerophospho-glycerol acyltransferase (n-C18:1), encoded by WP_018608596.1 or WP_018608597.1 or WP_018608924.1.
- Sn-Glycero-3-phosphoethanolamine + H2O => Ethanolamine + Glycerol 3-phosphate + H+ in the cytosol. Glycerophosphodiester phosphodiesterase (Glycerophosphoethanolamine) (EC 3.1.4.46), encoded by WP_018605747.1.
- Glycerol 3-phosphate + Nicotinamide adenine dinucleotide <=> Dihydroxyacetone phosphate + H+ + Nicotinamide adenine dinucleotide - reduced in the cytosol. Glycerol-3-phosphate dehydrogenase (NAD) (EC 1.1.1.94), encoded by WP_018606211.1.
- Dihydroxyacetone phosphate + H+ + Nicotinamide adenine dinucleotide phosphate - reduced => Glycerol 3-phosphate + Nicotinamide adenine dinucleotide phosphate in the cytosol. Glycerol-3-phosphate dehydrogenase (NADP) (EC 1.1.1.94), encoded by WP_018606211.1.
- 2-dodecanoyl-sn-glycerol 3-phosphate + H2O => Dodecanoate (n-C12:0) + Glycerol 3-phosphate + 2 H+ in the cytosol. Lysophospholipase L2 (2-acylglycerophosphotidate, n-C12:0) (EC 3.1.1.5), no gene assigned.
- 2-tetradecanoyl-sn-glycerol 3-phosphate + H2O => Glycerol 3-phosphate + 2 H+ + Tetradecanoate (n-C14:0) in the cytosol. Lysophospholipase L2 (2-acylglycerophosphotidate, n-C14:0) (EC 3.1.1.5), no gene assigned.
- 2-tetradec-7-enoyl-sn-glycerol 3-phosphate + H2O => Glycerol 3-phosphate + 2 H+ + Tetradecenoate (n-C14:1) in the cytosol. Lysophospholipase L2 (2-acylglycerophosphotidate, n-C14:1) (EC 3.1.1.5), no gene assigned.
- 2-hexadecanoyl-sn-glycerol 3-phosphate + H2O => Glycerol 3-phosphate + 2 H+ + Hexadecanoate (n-C16:0) in the cytosol. Lysophospholipase L2 (2-acylglycerophosphotidate, n-C16:0) (EC 3.1.1.5), no gene assigned.
- 2-hexadec-9-enoyl-sn-glycerol 3-phosphate + H2O => Glycerol 3-phosphate + 2 H+ + Hexadecenoate (n-C16:1) in the cytosol. Lysophospholipase L2 (2-acylglycerophosphotidate, n-C16:1), no gene assigned.
- 2-octadecanoyl-sn-glycerol 3-phosphate + H2O => Glycerol 3-phosphate + 2 H+ + Octadecanoate (n-C18:0) in the cytosol. Lysophospholipase L2 (2-acylglycerophosphotidate, n-C18:0) (EC 3.1.1.5), no gene assigned.
- 2-octadec-11-enoyl-sn-glycerol 3-phosphate + H2O => Glycerol 3-phosphate + 2 H+ + Octadecenoate (n-C18:1) in the cytosol. Lysophospholipase L2 (2-acylglycerophosphotidate, n-C18:1), no gene assigned.
- H2O + Phosphatidylglycerophosphate (didodecanoyl, n-C12:0) => Phosphatidylglycerol (didodecanoyl, n-C12:0) + Phosphate in the periplasm. Phosphatidylglycerol phosphate phosphatase (periplasm, n-C14:0) (EC 3.1.3.27), encoded by WP_033405944.1.
- H2O + Phosphatidylglycerol (didodecanoyl, n-C12:0) => 2-Acyl-sn-glycero-3-phosphoglycerol (n-C12:0) + Dodecanoate (n-C12:0) + H+ in the periplasm. Phospholipase A1 (phosphatidylglycerol, n-C12:0) (periplasm), encoded by WP_018606497.1.
- H2O + Phosphatidylglycerol (didodecanoyl, n-C12:0) => 1-Acyl-sn-glycero-3-phosphoglycerol (n-C12:0) + Dodecanoate (n-C12:0) + H+ in the periplasm. Phospholipase A2 (phosphatidylglycerol, n-C12:0) (periplasm), encoded by WP_018606497.1.
- 1-Acyl-sn-glycero-3-phosphoglycerol (n-C12:0) + H2O => Dodecanoate (n-C12:0) + Glycerophosphoglycerol + H+ in the periplasm. Lysophospholipase L1 (2-acylglycerophosphoglycerol, n-C12:0) (periplasm), encoded by WP_018606255.1.
- Glycerophosphoglycerol + H2O => Glycerol + Glycerol 3-phosphate + H+ in the periplasm. Glycerophosphodiester phosphodiesterase (Glycerophosphoglycerol) (EC 3.1.4.46), no gene assigned.
- H2O + Phosphatidylglycerophosphate (ditetradecanoyl, n-C14:0) => Phosphatidylglycerol (ditetradecanoyl, n-C14:0) + Phosphate in the periplasm. Phosphatidylglycerol phosphate phosphatase (periplasm, n-C14:0), encoded by WP_033405944.1.
- H2O + Phosphatidylglycerol (ditetradecanoyl, n-C14:0) => 2-Acyl-sn-glycero-3-phosphoglycerol (n-C14:0) + H+ + Tetradecanoate (n-C14:0) in the periplasm. Phospholipase A1 (phosphatidylglycerol, n-C14:0) (periplasm), encoded by WP_018606497.1.
- H2O + Phosphatidylglycerol (ditetradecanoyl, n-C14:0) => 1-Acyl-sn-glycero-3-phosphoglycerol (n-C14:0) + H+ + Tetradecanoate (n-C14:0) in the periplasm. Phospholipase A2 (phosphatidylglycerol, n-C14:0) (periplasm), encoded by WP_018606497.1.
- 1-Acyl-sn-glycero-3-phosphoglycerol (n-C14:0) + H2O => Glycerophosphoglycerol + H+ + Tetradecanoate (n-C14:0) in the periplasm. Lysophospholipase L1 (2-acylglycerophosphoglycerol, n-C14:0) (periplasm), encoded by WP_018606255.1.
- H2O + Phosphatidylglycerophosphate (ditetradec-7-enoyl, n-C14:1) => Phosphatidylglycerol (ditetradec-7-enoyl, n-C14:1) + Phosphate in the periplasm. Phosphatidylglycerol phosphate phosphatase (periplasm, n-C14:1), encoded by WP_033405944.1.
- H2O + Phosphatidylglycerol (ditetradec-7-enoyl, n-C14:1) => 2-Acyl-sn-glycero-3-phosphoglycerol (n-C14:1) + H+ + Tetradecenoate (n-C14:1) in the periplasm. Phospholipase A1 (phosphatidylglycerol, n-C14:1) (periplasm), encoded by WP_018606497.1.
- H2O + Phosphatidylglycerol (ditetradec-7-enoyl, n-C14:1) => 1-Acyl-sn-glycero-3-phosphoglycerol (n-C14:1) + H+ + Tetradecenoate (n-C14:1) in the periplasm. Phospholipase A2 (phosphatidylglycerol, n-C14:1) (periplasm), encoded by WP_018606497.1.
- 1-Acyl-sn-glycero-3-phosphoglycerol (n-C14:1) + H2O => Glycerophosphoglycerol + H+ + Tetradecenoate (n-C14:1) in the periplasm. Lysophospholipase L1 (2-acylglycerophosphoglycerol, n-C14:1) (periplasm), encoded by WP_018606255.1.
- H2O + Phosphatidylglycerophosphate (dihexadecanoyl, n-C16:0) => Phosphatidylglycerol (dihexadecanoyl, n-C16:0) + Phosphate in the periplasm. Phosphatidylglycerol phosphate phosphatase (periplasm, n-C16:0) (EC 3.1.3.27), encoded by WP_033405944.1.
- H2O + Phosphatidylglycerol (dihexadecanoyl, n-C16:0) => 2-Acyl-sn-glycero-3-phosphoglycerol (n-C16:0) + H+ + Hexadecanoate (n-C16:0) in the periplasm. Phospholipase A1 (phosphatidylglycerol, n-C16:0) (periplasm), encoded by WP_018606497.1.
- H2O + Phosphatidylglycerol (dihexadecanoyl, n-C16:0) => 1-Acyl-sn-glycero-3-phosphoglycerol (n-C16:0) + H+ + Hexadecanoate (n-C16:0) in the periplasm. Phospholipase A2 (phosphatidylglycerol, n-C16:0) (periplasm), encoded by WP_018606497.1.
- 1-Acyl-sn-glycero-3-phosphoglycerol (n-C16:0) + H2O => Glycerophosphoglycerol + H+ + Hexadecanoate (n-C16:0) in the periplasm. Lysophospholipase L1 (2-acylglycerophosphoglycerol, n-C16:0) (periplasm), encoded by WP_018606255.1.
- H2O + Phosphatidylglycerophosphate (dihexadec-9-enoyl, n-C16:1) => Phosphatidylglycerol (dihexadec-9-enoyl, n-C16:1) + Phosphate in the periplasm. Phosphatidylglycerol phosphate phosphatase (periplasm, n-C16:1) (EC 3.1.3.27), encoded by WP_033405944.1.
- H2O + Phosphatidylglycerol (dihexadec-9-enoyl, n-C16:1) => 2-Acyl-sn-glycero-3-phosphoglycerol (n-C16:1) + H+ + Hexadecenoate (n-C16:1) in the periplasm. Phospholipase A1 (phosphatidylglycerol, n-C16:1) (periplasm), encoded by WP_018606497.1.
- H2O + Phosphatidylglycerol (dihexadec-9-enoyl, n-C16:1) => 1-Acyl-sn-glycero-3-phosphoglycerol (n-C16:1) + H+ + Hexadecenoate (n-C16:1) in the periplasm. Phospholipase A2 (phosphatidylglycerol, n-C16:1) (periplasm), encoded by WP_018606497.1.
- 1-Acyl-sn-glycero-3-phosphoglycerol (n-C16:1) + H2O => Glycerophosphoglycerol + H+ + Hexadecenoate (n-C16:1) in the periplasm. Lysophospholipase L1 (2-acylglycerophosphoglycerol, n-C16:1) (periplasm), encoded by WP_018606255.1.
- H2O + Phosphatidylglycerophosphate (dioctadecanoyl, n-C18:0) => Phosphatidylglycerol (dioctadecanoyl, n-C18:0) + Phosphate in the periplasm. Phosphatidylglycerol phosphate phosphatase (periplasm, n-C18:0) (EC 3.1.3.27), encoded by WP_033405944.1.
- H2O + Phosphatidylglycerol (dioctadecanoyl, n-C18:0) => 2-Acyl-sn-glycero-3-phosphoglycerol (n-C18:0) + H+ + Octadecanoate (n-C18:0) in the periplasm. Phospholipase A1 (phosphatidylglycerol, n-C18:0) (periplasm), encoded by WP_018606497.1.
- H2O + Phosphatidylglycerol (dioctadecanoyl, n-C18:0) => 1-Acyl-sn-glycero-3-phosphoglycerol (n-C18:0) + H+ + Octadecanoate (n-C18:0) in the periplasm. Phospholipase A2 (phosphatidylglycerol, n-C18:0) (periplasm), encoded by WP_018606497.1.
- 1-Acyl-sn-glycero-3-phosphoglycerol (n-C18:0) + H2O => Glycerophosphoglycerol + H+ + Octadecanoate (n-C18:0) in the periplasm. Lysophospholipase L1 (2-acylglycerophosphoglycerol, n-C18:0) (periplasm), encoded by WP_018606255.1.
- H2O + Phosphatidylglycerophosphate (dioctadec-11-enoyl, n-C18:1) => Phosphatidylglycerol (dioctadec-11-enoyl, n-C18:1) + Phosphate in the periplasm. Phosphatidylglycerol phosphate phosphatase (periplasm, n-C18:1) (EC 3.1.3.27), encoded by WP_033405944.1.
- H2O + Phosphatidylglycerol (dioctadec-11-enoyl, n-C18:1) => 2-Acyl-sn-glycero-3-phosphoglycerol (n-C18:1) + H+ + Octadecenoate (n-C18:1) in the periplasm. Phospholipase A1 (phosphatidylglycerol, n-C18:1) (periplasm), encoded by WP_018606497.1.
- H2O + Phosphatidylglycerol (dioctadec-11-enoyl, n-C18:1) => 1-Acyl-sn-glycero-3-phosphoglycerol (n-C18:1) + H+ + Octadecenoate (n-C18:1) in the periplasm. Phospholipase A2 (phosphatidylglycerol, n-C18:1) (periplasm), encoded by WP_018606497.1.
- 1-Acyl-sn-glycero-3-phosphoglycerol (n-C18:1) + H2O => Glycerophosphoglycerol + H+ + Octadecenoate (n-C18:1) in the periplasm. Lysophospholipase L1 (2-acylglycerophosphoglycerol, n-C18:1) (periplasm), encoded by WP_018606255.1.
- H2O + 1,2-didodecanoyl-sn-glycerol 3-phosphate => 2-dodecanoyl-sn-glycerol 3-phosphate + Dodecanoate (n-C12:0) in the periplasm. Phospholipase A1 (phosphatidate, n-C12:0) (periplasm) (EC 3.1.1.32), encoded by WP_018606497.1.
- H2O + 1,2-ditetradecanoyl-sn-glycerol 3-phosphate => 2-tetradecanoyl-sn-glycerol 3-phosphate + Tetradecanoate (n-C14:0) in the periplasm. Phospholipase A1 (phosphatidate, n-C14:0) (periplasm) (EC 3.1.1.32), encoded by WP_018606497.1.
- H2O + 1,2-ditetradec-7-enoyl-sn-glycerol 3-phosphate => 2-tetradec-7-enoyl-sn-glycerol 3-phosphate + Tetradecenoate (n-C14:1) in the periplasm. Phospholipase A1 (phosphatidate, n-C14:1) (periplasm) (EC 3.1.1.32), encoded by WP_018606497.1.
- H2O + 1,2-dihexadecanoyl-sn-glycerol 3-phosphate => 2-hexadecanoyl-sn-glycerol 3-phosphate + Hexadecanoate (n-C16:0) in the periplasm. Phospholipase A1 (phosphatidate, n-C16:0) (periplasm) (EC 3.1.1.32), encoded by WP_018606497.1.
- H2O + 1,2-dihexadec-9-enoyl-sn-glycerol 3-phosphate => 2-hexadec-9-enoyl-sn-glycerol 3-phosphate + Hexadecenoate (n-C16:1) in the periplasm. Phospholipase A1 (phosphatidate, n-C16:1) (periplasm), encoded by WP_018606497.1.
- H2O + 1,2-dioctadecanoyl-sn-glycerol 3-phosphate => 2-octadecanoyl-sn-glycerol 3-phosphate + Octadecanoate (n-C18:0) in the periplasm. Phospholipase A1 (phosphatidate, n-C18:0) (periplasm) (EC 3.1.1.32), encoded by WP_018606497.1.
- H2O + 1,2-dioctadec-11-enoyl-sn-glycerol 3-phosphate => 2-octadec-11-enoyl-sn-glycerol 3-phosphate + Octadecenoate (n-C18:1) in the periplasm. Phospholipase A1 (phosphatidate, n-C18:1) (periplasm), encoded by WP_018606497.1.
- H2O + Phosphatidylethanolamine (didodecanoyl, n-C12:0) => 2-Acyl-sn-glycero-3-phosphoethanolamine (n-C12:0) + Dodecanoate (n-C12:0) + H+ in the periplasm. Phospholipase A1 (phosphatidylethanolamine, n-C12:0) (periplasm), encoded by WP_018606497.1.
- H2O + Phosphatidylethanolamine (ditetradecanoyl, n-C14:0) => 2-Acyl-sn-glycero-3-phosphoethanolamine (n-C14:0) + H+ + Tetradecanoate (n-C14:0) in the periplasm. Phospholipase A1 (phosphatidylethanolamine, n-C14:0) (periplasm), encoded by WP_018606497.1.
- H2O + Phosphatidylethanolamine (ditetradec-7-enoyl, n-C14:1) => 2-Acyl-sn-glycero-3-phosphoethanolamine (n-C14:1) + H+ + Tetradecenoate (n-C14:1) in the periplasm. Phospholipase A1 (phosphatidylethanolamine, n-C14:1) (periplasm), encoded by WP_018606497.1.
- H2O + Phosphatidylethanolamine (dihexadecanoyl, n-C16:0) => 2-Acyl-sn-glycero-3-phosphoethanolamine (n-C16:0) + H+ + Hexadecanoate (n-C16:0) in the periplasm. Phospholipase A1 (phosphatidylethanolamine, n-C16:0) (periplasm) (EC 3.1.1.32), encoded by WP_018606497.1.
- H2O + Phosphatidylethanolamine (dihexadec-9enoyl, n-C16:1) => 2-Acyl-sn-glycero-3-phosphoethanolamine (n-C16:1) + H+ + Hexadecenoate (n-C16:1) in the periplasm. Phospholipase A1 (phosphatidylethanolamine, n-C16:1) (periplasm), encoded by WP_018606497.1.
- H2O + Phosphatidylethanolamine (dioctadecanoyl, n-C18:0) => 2-Acyl-sn-glycero-3-phosphoethanolamine (n-C18:0) + H+ + Octadecanoate (n-C18:0) in the periplasm. Phospholipase A1 (phosphatidylethanolamine, n-C18:0) (periplasm) (EC 3.1.1.32), encoded by WP_018606497.1.
- H2O + Phosphatidylethanolamine (dioctadec-11-enoyl, n-C18:1) => 2-Acyl-sn-glycero-3-phosphoethanolamine (n-C18:1) + H+ + Octadecenoate (n-C18:1) in the periplasm. Phospholipase A1 (phosphatidylethanolamine, n-C18:1) (periplasm), encoded by WP_018606497.1.
- H2O + 1,2-didodecanoyl-sn-glycerol 3-phosphate => 1-dodecanoyl-sn-glycerol 3-phosphate + Dodecanoate (n-C12:0) + H+ in the periplasm. Phospholipase A2 (phosphatidate, n-C12:0) (periplasm) (EC 3.1.1.4), encoded by WP_018606497.1.
- 1-dodecanoyl-sn-glycerol 3-phosphate + H2O => Dodecanoate (n-C12:0) + Glycerol 3-phosphate + H+ in the periplasm. Lysophospholipase L1 (2-acylglycerophosphotidate, n-C12:0) (periplasm) (EC 3.1.1.5), encoded by WP_018606255.1.
- H2O + 1,2-ditetradecanoyl-sn-glycerol 3-phosphate => 1-tetradecanoyl-sn-glycerol 3-phosphate + H+ + Tetradecanoate (n-C14:0) in the periplasm. Phospholipase A2 (phosphatidate, n-C14:0) (periplasm) (EC 3.1.1.4), encoded by WP_018606497.1.
- 1-tetradecanoyl-sn-glycerol 3-phosphate + H2O => Glycerol 3-phosphate + H+ + Tetradecanoate (n-C14:0) in the periplasm. Lysophospholipase L1 (2-acylglycerophosphotidate, n-C14:0) (periplasm) (EC 3.1.1.5), encoded by WP_018606255.1.
- H2O + 1,2-ditetradec-7-enoyl-sn-glycerol 3-phosphate => 1-tetradec-7-enoyl-sn-glycerol 3-phosphate + H+ + Tetradecenoate (n-C14:1) in the periplasm. Phospholipase A2 (phosphatidate, n-C14:1) (periplasm) (EC 3.1.1.4), encoded by WP_018606497.1.
- 1-tetradec-7-enoyl-sn-glycerol 3-phosphate + H2O => Glycerol 3-phosphate + H+ + Tetradecenoate (n-C14:1) in the periplasm. Lysophospholipase L1 (2-acylglycerophosphotidate, n-C14:1) (periplasm) (EC 3.1.1.5), encoded by WP_018606255.1.
- H2O + 1,2-dihexadecanoyl-sn-glycerol 3-phosphate => 1-hexadecanoyl-sn-glycerol 3-phosphate + H+ + Hexadecanoate (n-C16:0) in the periplasm. Phospholipase A2 (phosphatidate, n-C16:0) (periplasm) (EC 3.1.1.4), encoded by WP_018606497.1.
- 1-hexadecanoyl-sn-glycerol 3-phosphate + H2O => Glycerol 3-phosphate + H+ + Hexadecanoate (n-C16:0) in the periplasm. Lysophospholipase L1 (2-acylglycerophosphotidate, n-C16:0) (periplasm) (EC 3.1.1.5), encoded by WP_018606255.1.
- H2O + 1,2-dihexadec-9-enoyl-sn-glycerol 3-phosphate => 1-hexadec-9-enoyl-sn-glycerol 3-phosphate + H+ + Hexadecenoate (n-C16:1) in the periplasm. Phospholipase A2 (phosphatidate, n-C16:1) (periplasm), encoded by WP_018606497.1.
- 1-hexadec-9-enoyl-sn-glycerol 3-phosphate + H2O => Glycerol 3-phosphate + H+ + Hexadecenoate (n-C16:1) in the periplasm. Lysophospholipase L1 (2-acylglycerophosphotidate, n-C16:1) (periplasm), encoded by WP_018606255.1.
- H2O + 1,2-dioctadecanoyl-sn-glycerol 3-phosphate => 1-octadecanoyl-sn-glycerol 3-phosphate + H+ + Octadecanoate (n-C18:0) in the periplasm. Phospholipase A2 (phosphatidate, n-C18:0) (periplasm) (EC 3.1.1.4), encoded by WP_018606497.1.
- 1-octadecanoyl-sn-glycerol 3-phosphate + H2O => Glycerol 3-phosphate + H+ + Octadecanoate (n-C18:0) in the periplasm. Lysophospholipase L1 (2-acylglycerophosphotidate, n-C18:0) (periplasm) (EC 3.1.1.5), encoded by WP_018606255.1.
- H2O + 1,2-dioctadec-11-enoyl-sn-glycerol 3-phosphate => 1-octadec-11-enoyl-sn-glycerol 3-phosphate + H+ + Octadecenoate (n-C18:1) in the periplasm. Phospholipase A2 (phosphatidate, n-C18:1) (periplasm), encoded by WP_018606497.1.
- 1-octadec-11-enoyl-sn-glycerol 3-phosphate + H2O => Glycerol 3-phosphate + H+ + Octadecenoate (n-C18:1) in the periplasm. Lysophospholipase L1 (2-acylglycerophosphotidate, n-C18:1) (periplasm), encoded by WP_018606255.1.
- H2O + Phosphatidylethanolamine (didodecanoyl, n-C12:0) => 1-Acyl-sn-glycero-3-phosphoethanolamine (n-C12:0) + Dodecanoate (n-C12:0) + H+ in the periplasm. Phospholipase A2 (phosphatidylethanolamine, n-C12:0) (periplasm), encoded by WP_018606497.1.
- 1-Acyl-sn-glycero-3-phosphoethanolamine (n-C12:0) + H2O => Dodecanoate (n-C12:0) + Sn-Glycero-3-phosphoethanolamine + H+ in the periplasm. Lysophospholipase L1 (2-acylglycerophosphoethanolamine, n-C12:0) (periplasm), encoded by WP_018606255.1.
- H2O + Phosphatidylethanolamine (ditetradecanoyl, n-C14:0) => 1-Acyl-sn-glycero-3-phosphoethanolamine (n-C14:0) + H+ + Tetradecanoate (n-C14:0) in the periplasm. Phospholipase A2 (phosphatidylethanolamine, n-C14:0) (periplasm), encoded by WP_018606497.1.
- 1-Acyl-sn-glycero-3-phosphoethanolamine (n-C14:0) + H2O => Sn-Glycero-3-phosphoethanolamine + H+ + Tetradecanoate (n-C14:0) in the periplasm. Lysophospholipase L1 (2-acylglycerophosphoethanolamine, n-C14:0) (periplasm), encoded by WP_018606255.1.
- H2O + Phosphatidylethanolamine (ditetradec-7-enoyl, n-C14:1) => 1-Acyl-sn-glycero-3-phosphoethanolamine (n-C14:1) + H+ + Tetradecenoate (n-C14:1) in the periplasm. Phospholipase A2 (phosphatidylethanolamine, n-C14:1) (periplasm), encoded by WP_018606497.1.
- 1-Acyl-sn-glycero-3-phosphoethanolamine (n-C14:1) + H2O => Sn-Glycero-3-phosphoethanolamine + H+ + Tetradecenoate (n-C14:1) in the periplasm. Lysophospholipase L1 (2-acylglycerophosphoethanolamine, n-C14:1) (periplasm), encoded by WP_018606255.1.
- H2O + Phosphatidylethanolamine (dihexadecanoyl, n-C16:0) => 1-Acyl-sn-glycero-3-phosphoethanolamine (n-C16:0) + H+ + Hexadecanoate (n-C16:0) in the periplasm. Phospholipase A2 (phosphatidylethanolamine, n-C16:0) (periplasm), encoded by WP_018606497.1.
- 1-Acyl-sn-glycero-3-phosphoethanolamine (n-C16:0) + H2O => Sn-Glycero-3-phosphoethanolamine + H+ + Hexadecanoate (n-C16:0) in the periplasm. Lysophospholipase L1 (2-acylglycerophosphoethanolamine, n-C16:0) (periplasm), encoded by WP_018606255.1.
- H2O + Phosphatidylethanolamine (dihexadec-9enoyl, n-C16:1) => 1-Acyl-sn-glycero-3-phosphoethanolamine (n-C16:1) + H+ + Hexadecenoate (n-C16:1) in the periplasm. Phospholipase A2 (phosphatidylethanolamine, n-C16:1) (periplasm), encoded by WP_018606497.1.
- 1-Acyl-sn-glycero-3-phosphoethanolamine (n-C16:1) + H2O => Sn-Glycero-3-phosphoethanolamine + H+ + Hexadecenoate (n-C16:1) in the periplasm. Lysophospholipase L1 (2-acylglycerophosphoethanolamine, n-C16:1) (periplasm), encoded by WP_018606255.1.
- H2O + Phosphatidylethanolamine (dioctadecanoyl, n-C18:0) => 1-Acyl-sn-glycero-3-phosphoethanolamine (n-C18:0) + H+ + Octadecanoate (n-C18:0) in the periplasm. Phospholipase A2 (phosphatidylethanolamine, n-C18:0) (periplasm), encoded by WP_018606497.1.
- 1-Acyl-sn-glycero-3-phosphoethanolamine (n-C18:0) + H2O => Sn-Glycero-3-phosphoethanolamine + H+ + Octadecanoate (n-C18:0) in the periplasm. Lysophospholipase L1 (2-acylglycerophosphoethanolamine, n-C18:0) (periplasm), encoded by WP_018606255.1.
- H2O + Phosphatidylethanolamine (dioctadec-11-enoyl, n-C18:1) => 1-Acyl-sn-glycero-3-phosphoethanolamine (n-C18:1) + H+ + Octadecenoate (n-C18:1) in the periplasm. Phospholipase A2 (phosphatidylethanolamine, n-C18:1) (periplasm), encoded by WP_018606497.1.
- 1-Acyl-sn-glycero-3-phosphoethanolamine (n-C18:1) + H2O => Sn-Glycero-3-phosphoethanolamine + H+ + Octadecenoate (n-C18:1) in the periplasm. Lysophospholipase L1 (2-acylglycerophosphoethanolamine, n-C18:1) (periplasm), encoded by WP_018606255.1.